One subsystem of EMBL GEMs Aquiflexum balticum DSM 16537, a genome-scale metabolic model of Aquiflexum balticum DSM 16537: 3 reactions and 3 genes.
The model file names no subsystems; reactions are grouped by the subsystem or pathway that their identifiers have in BiGG, VMH, KEGG or MetaCyc, so a group may be only a fragment of its pathway.

1. Adenylate kinase (Inorganic triphosphate), EC 2.7.4.3
   AMP + Inorganic triphosphate ⇌ ADP + Diphosphate  (cytosol)
   Genes: WP_084119901.1

2. CMP deaminase, EC 3.5.4.12
   CMP + H+ + H2O → Ammonium + UMP  (cytosol)
   Genes: WP_084121743.1

3. CTP synthase  NH3, EC 6.3.4.2
   ATP + Ammonium + UTP → ADP + CTP + 2 H+ + Phosphate  (cytosol)
   Genes: WP_084123651.1

Subsystem: Nucleotide Metabolism